Clusters of the STRING functional association network
Organism: Tilletiopsis washingtonensis
Each line gives the genes, then the name.

FA09DRAFT_363485, FA09DRAFT_301928, FA09DRAFT_332881, FA09DRAFT_331919, FA09DRAFT_332326, FA09DRAFT_311354, FA09DRAFT_332656, FA09DRAFT_322135, FA09DRAFT_340604, FA09DRAFT_331126, FA09DRAFT_340686, FA09DRAFT_331380, FA09DRAFT_334731, FA09DRAFT_330690, FA09DRAFT_319616, FA09DRAFT_92858, FA09DRAFT_361007, FA09DRAFT_47025, FA09DRAFT_310671, FA09DRAFT_329760, FA09DRAFT_309205, FA09DRAFT_319313, FA09DRAFT_330522, FA09DRAFT_343285, FA09DRAFT_325301, AIM41, FA09DRAFT_328725, FA09DRAFT_329198, FA09DRAFT_328824, FA09DRAFT_329813, FA09DRAFT_329857, FA09DRAFT_328631, FA09DRAFT_295673, FA09DRAFT_345667, FA09DRAFT_328712, FA09DRAFT_329238, FA09DRAFT_304473, FA09DRAFT_337143, FA09DRAFT_327429, FA09DRAFT_327901, FA09DRAFT_327918, FA09DRAFT_358252, FA09DRAFT_304781, FA09DRAFT_327362, FA09DRAFT_327566, FA09DRAFT_327078, FA09DRAFT_303581, FA09DRAFT_327341, FA09DRAFT_327354 -> Steroid biosynthetic process, and Isoprenoid biosynthetic process
FA09DRAFT_363485, FA09DRAFT_301928, FA09DRAFT_332881, FA09DRAFT_331919, FA09DRAFT_332326, FA09DRAFT_311354, FA09DRAFT_332656, FA09DRAFT_322135, FA09DRAFT_340604, FA09DRAFT_331126, FA09DRAFT_340686, FA09DRAFT_331380, FA09DRAFT_330690, FA09DRAFT_319616, FA09DRAFT_92858, FA09DRAFT_47025, FA09DRAFT_310671, FA09DRAFT_329760, FA09DRAFT_319313, FA09DRAFT_330522, FA09DRAFT_325301, AIM41, FA09DRAFT_328725, FA09DRAFT_329198, FA09DRAFT_328824, FA09DRAFT_329813, FA09DRAFT_329857, FA09DRAFT_328631, FA09DRAFT_295673, FA09DRAFT_345667, FA09DRAFT_328712, FA09DRAFT_329238, FA09DRAFT_304473, FA09DRAFT_337143, FA09DRAFT_327429, FA09DRAFT_327901, FA09DRAFT_358252, FA09DRAFT_304781, FA09DRAFT_327566, FA09DRAFT_327078, FA09DRAFT_327341, FA09DRAFT_327354 -> Steroid biosynthetic process, and Isoprenoid biosynthetic process
FA09DRAFT_363485, FA09DRAFT_301928, FA09DRAFT_332881, FA09DRAFT_331919, FA09DRAFT_311354, FA09DRAFT_332656, FA09DRAFT_322135, FA09DRAFT_340604, FA09DRAFT_331126, FA09DRAFT_340686, FA09DRAFT_331380, FA09DRAFT_330690, FA09DRAFT_47025, FA09DRAFT_310671, FA09DRAFT_329760, FA09DRAFT_325301, AIM41, FA09DRAFT_328725, FA09DRAFT_329198, FA09DRAFT_328824, FA09DRAFT_329813, FA09DRAFT_328631, FA09DRAFT_295673, FA09DRAFT_345667, FA09DRAFT_328712, FA09DRAFT_329238, FA09DRAFT_304473, FA09DRAFT_327566, FA09DRAFT_327078, FA09DRAFT_327341, FA09DRAFT_327354 -> Steroid biosynthetic process, and Propionate metabolic process
FA09DRAFT_363485, FA09DRAFT_301928, FA09DRAFT_332881, FA09DRAFT_331919, FA09DRAFT_311354, FA09DRAFT_332656, FA09DRAFT_322135, FA09DRAFT_340604, FA09DRAFT_331126, FA09DRAFT_331380, FA09DRAFT_330690, FA09DRAFT_310671, FA09DRAFT_329760, FA09DRAFT_325301, FA09DRAFT_328725, FA09DRAFT_329198, FA09DRAFT_328824, FA09DRAFT_328631, FA09DRAFT_295673, FA09DRAFT_345667, FA09DRAFT_328712, FA09DRAFT_329238, FA09DRAFT_327566, FA09DRAFT_327341, FA09DRAFT_327354 -> Steroid biosynthetic process
FA09DRAFT_363485, FA09DRAFT_301928, FA09DRAFT_332881, FA09DRAFT_311354, FA09DRAFT_340604, FA09DRAFT_331380, FA09DRAFT_330690, FA09DRAFT_310671, FA09DRAFT_325301, FA09DRAFT_328725, FA09DRAFT_329198, FA09DRAFT_328824, FA09DRAFT_328631, FA09DRAFT_328712, FA09DRAFT_329238, FA09DRAFT_327566, FA09DRAFT_327341, FA09DRAFT_327354 -> Steroid biosynthesis, and C-4 methylsterol oxidase activity
FA09DRAFT_363485, FA09DRAFT_301928, FA09DRAFT_340604, FA09DRAFT_325301, FA09DRAFT_329198, FA09DRAFT_328631, FA09DRAFT_328712, FA09DRAFT_329238, FA09DRAFT_327566, FA09DRAFT_327341, FA09DRAFT_327354 -> Ergosterol biosynthetic process
FA09DRAFT_363485, FA09DRAFT_325301, FA09DRAFT_329198, FA09DRAFT_328712, FA09DRAFT_327566 -> Ergosterol biosynthetic process
FA09DRAFT_332326, FA09DRAFT_319616, FA09DRAFT_92858, FA09DRAFT_319313, FA09DRAFT_330522, FA09DRAFT_329857, FA09DRAFT_327429, FA09DRAFT_327901, FA09DRAFT_358252, FA09DRAFT_304781 -> Isoprenoid biosynthetic process
FA09DRAFT_332326, FA09DRAFT_319616, FA09DRAFT_319313, FA09DRAFT_327429, FA09DRAFT_327901 -> Polyprenyl synthetase, and Isopentenyl diphosphate metabolic process
FA09DRAFT_334731, FA09DRAFT_361007, FA09DRAFT_309205, FA09DRAFT_343285, FA09DRAFT_327362, FA09DRAFT_303581 -> Mixed, incl. CDP-choline pathway, and HAD hydrolase, subfamily IA, Pyridoxal phosphate phosphatase-like
FA09DRAFT_332914, FA09DRAFT_302646, FA09DRAFT_347306, FA09DRAFT_332474, FA09DRAFT_313319, FA09DRAFT_362667, FA09DRAFT_332119, FA09DRAFT_332559, FA09DRAFT_332272, FA09DRAFT_101170, FA09DRAFT_363676, FA09DRAFT_332002, FA09DRAFT_93516, FA09DRAFT_331618, FA09DRAFT_332190, FA09DRAFT_299405, FA09DRAFT_330412, FA09DRAFT_331538, FA09DRAFT_360379, FA09DRAFT_330521, FA09DRAFT_91784, FA09DRAFT_329706, FA09DRAFT_343513, FA09DRAFT_329779, FA09DRAFT_339079, FA09DRAFT_360934, FA09DRAFT_329876, FA09DRAFT_338241, FA09DRAFT_333936, FA09DRAFT_329762, FA09DRAFT_297906, FA09DRAFT_328672, FA09DRAFT_343060, FA09DRAFT_328802, FA09DRAFT_328655, FA09DRAFT_328670, FA09DRAFT_345885, FA09DRAFT_296227, FA09DRAFT_328938, FA09DRAFT_358512, FA09DRAFT_358756, FA09DRAFT_328134, FA09DRAFT_337064, FA09DRAFT_283516, FA09DRAFT_327894, FA09DRAFT_328046, FA09DRAFT_328181, FA09DRAFT_336944, FA09DRAFT_333033, FA09DRAFT_327180 -> Mixed, incl. FAD/NAD(P)-binding domain superfamily, and Alpha/beta hydrolase fold-3
FA09DRAFT_332914, FA09DRAFT_302646, FA09DRAFT_347306, FA09DRAFT_332474, FA09DRAFT_313319, FA09DRAFT_332119, FA09DRAFT_332559, FA09DRAFT_332272, FA09DRAFT_101170, FA09DRAFT_363676, FA09DRAFT_332002, FA09DRAFT_93516, FA09DRAFT_331618, FA09DRAFT_332190, FA09DRAFT_299405, FA09DRAFT_330412, FA09DRAFT_331538, FA09DRAFT_360379, FA09DRAFT_330521, FA09DRAFT_91784, FA09DRAFT_329706, FA09DRAFT_343513, FA09DRAFT_329779, FA09DRAFT_360934, FA09DRAFT_329876, FA09DRAFT_338241, FA09DRAFT_333936, FA09DRAFT_329762, FA09DRAFT_297906, FA09DRAFT_343060, FA09DRAFT_328802, FA09DRAFT_328655, FA09DRAFT_328670, FA09DRAFT_345885, FA09DRAFT_296227, FA09DRAFT_358512, FA09DRAFT_358756, FA09DRAFT_328134, FA09DRAFT_337064, FA09DRAFT_283516, FA09DRAFT_327894, FA09DRAFT_328046, FA09DRAFT_328181, FA09DRAFT_336944, FA09DRAFT_333033 -> Mixed, incl. FAD/NAD(P)-binding domain superfamily, and Alpha/beta hydrolase fold-3
FA09DRAFT_332474, FA09DRAFT_332559, FA09DRAFT_332272, FA09DRAFT_101170, FA09DRAFT_363676, FA09DRAFT_332002, FA09DRAFT_93516, FA09DRAFT_331618, FA09DRAFT_299405, FA09DRAFT_331538, FA09DRAFT_91784, FA09DRAFT_329706, FA09DRAFT_329779, FA09DRAFT_338241, FA09DRAFT_329762, FA09DRAFT_297906, FA09DRAFT_343060, FA09DRAFT_328802, FA09DRAFT_345885, FA09DRAFT_358756, FA09DRAFT_328134, FA09DRAFT_337064, FA09DRAFT_283516, FA09DRAFT_328046, FA09DRAFT_333033 -> Mixed, incl. FAD-binding domain, and Alpha/beta hydrolase fold-1
FA09DRAFT_332474, FA09DRAFT_332272, FA09DRAFT_101170, FA09DRAFT_363676, FA09DRAFT_332002, FA09DRAFT_331618, FA09DRAFT_299405, FA09DRAFT_331538, FA09DRAFT_91784, FA09DRAFT_329706, FA09DRAFT_329779, FA09DRAFT_338241, FA09DRAFT_329762, FA09DRAFT_343060, FA09DRAFT_328802, FA09DRAFT_358756, FA09DRAFT_328134, FA09DRAFT_337064, FA09DRAFT_333033 -> Mixed, incl. FAD-binding domain, and Alpha/beta hydrolase fold-1
FA09DRAFT_332474, FA09DRAFT_101170, FA09DRAFT_299405, FA09DRAFT_331538, FA09DRAFT_91784, FA09DRAFT_329779, FA09DRAFT_338241, FA09DRAFT_328802, FA09DRAFT_358756, FA09DRAFT_328134, FA09DRAFT_337064 -> Mixed, incl. FAD-binding domain, and Fumarylacetoacetase-like, C-terminal
FA09DRAFT_101170, FA09DRAFT_299405, FA09DRAFT_329779, FA09DRAFT_338241, FA09DRAFT_358756 -> FAD-binding domain, and Epoxide hydrolase, N-terminal
FA09DRAFT_332272, FA09DRAFT_363676, FA09DRAFT_331618, FA09DRAFT_329706, FA09DRAFT_329762, FA09DRAFT_333033 -> Mixed, incl. Carboxymuconolactone decarboxylase-like, and Protein of unknown function DUF3425
FA09DRAFT_332914, FA09DRAFT_302646, FA09DRAFT_347306, FA09DRAFT_313319, FA09DRAFT_332119, FA09DRAFT_332190, FA09DRAFT_330412, FA09DRAFT_360379, FA09DRAFT_330521, FA09DRAFT_343513, FA09DRAFT_360934, FA09DRAFT_329876, FA09DRAFT_328655, FA09DRAFT_328670, FA09DRAFT_296227, FA09DRAFT_358512, FA09DRAFT_327894, FA09DRAFT_328181 -> Mixed, incl. Alpha/beta hydrolase fold-3, and N,N-dimethylaniline monooxygenase activity
FA09DRAFT_332914, FA09DRAFT_347306, FA09DRAFT_332119, FA09DRAFT_330412, FA09DRAFT_360379, FA09DRAFT_330521, FA09DRAFT_343513, FA09DRAFT_360934, FA09DRAFT_328655, FA09DRAFT_328670, FA09DRAFT_327894, FA09DRAFT_328181 -> Alpha/beta hydrolase fold-3, and Flavin monooxygenase-like
FA09DRAFT_332119, FA09DRAFT_360379, FA09DRAFT_343513, FA09DRAFT_360934, FA09DRAFT_328655, FA09DRAFT_327894 -> Lipase, GDXG, putative serine active site, and Flavin monooxygenase-like
FA09DRAFT_332863, FA09DRAFT_332849, FA09DRAFT_332635, FA09DRAFT_363377, FA09DRAFT_362924, FA09DRAFT_332259, FA09DRAFT_340890, FA09DRAFT_300769, FA09DRAFT_322481, FA09DRAFT_322091, FA09DRAFT_331524, FA09DRAFT_323114, FA09DRAFT_64125, FA09DRAFT_125933, FA09DRAFT_298716, FA09DRAFT_319342, FA09DRAFT_331231, FA09DRAFT_298322, FA09DRAFT_325256, FA09DRAFT_360578, FA09DRAFT_331030, FA09DRAFT_330183, FA09DRAFT_330435, FA09DRAFT_360148, FA09DRAFT_337722, FA09DRAFT_296378, FA09DRAFT_328788, FA09DRAFT_334387, FA09DRAFT_295554, FA09DRAFT_329868, FA09DRAFT_214220, FA09DRAFT_333350, FA09DRAFT_185116, FA09DRAFT_328886, FA09DRAFT_122420, FA09DRAFT_327609, FA09DRAFT_328289, FA09DRAFT_344669, FA09DRAFT_292630, FA09DRAFT_357996 -> RNA Polymerase III Transcription Initiation From Type 2 Promoter, and RNA polymerase I complex
FA09DRAFT_362667, FA09DRAFT_339079, FA09DRAFT_328672, FA09DRAFT_328938, FA09DRAFT_327180 -> Carnitine synthesis, and Flavin monooxygenase-like
FA09DRAFT_332087, FA09DRAFT_362791, FA09DRAFT_341917, COQ5, FA09DRAFT_310877, FA09DRAFT_299838, FA09DRAFT_344273, COQ4, COQ3, COQ7, FA09DRAFT_329138, FA09DRAFT_329672, FA09DRAFT_328581, FA09DRAFT_337003, FA09DRAFT_292539, FA09DRAFT_327462 -> Ubiquinone metabolic process, and ABC1 atypical kinase-like domain
FA09DRAFT_362791, FA09DRAFT_341917, COQ5, FA09DRAFT_299838, COQ4, COQ3, COQ7, FA09DRAFT_329138, FA09DRAFT_329672, FA09DRAFT_337003, FA09DRAFT_292539 -> Ubiquinone metabolic process
FA09DRAFT_341917, COQ5, COQ3, COQ7, FA09DRAFT_337003, FA09DRAFT_292539 -> Quinone cofactor methyltransferase activity, and Ferritin-like
FA09DRAFT_332863, FA09DRAFT_332849, FA09DRAFT_332635, FA09DRAFT_363377, FA09DRAFT_362924, FA09DRAFT_332259, FA09DRAFT_340890, FA09DRAFT_322481, FA09DRAFT_322091, FA09DRAFT_331524, FA09DRAFT_323114, FA09DRAFT_125933, FA09DRAFT_319342, FA09DRAFT_331231, FA09DRAFT_298322, FA09DRAFT_360578, FA09DRAFT_331030, FA09DRAFT_330183, FA09DRAFT_330435, FA09DRAFT_360148, FA09DRAFT_337722, FA09DRAFT_296378, FA09DRAFT_328788, FA09DRAFT_334387, FA09DRAFT_295554, FA09DRAFT_329868, FA09DRAFT_214220, FA09DRAFT_333350, FA09DRAFT_185116, FA09DRAFT_328886, FA09DRAFT_327609, FA09DRAFT_328289, FA09DRAFT_344669, FA09DRAFT_292630, FA09DRAFT_357996 -> RNA Polymerase III Transcription Initiation From Type 2 Promoter, and RNA polymerase I complex
BNA1, FA09DRAFT_344106, FA09DRAFT_331033, FA09DRAFT_331235, FA09DRAFT_362051, BNA4, FA09DRAFT_328384, FA09DRAFT_328176, FA09DRAFT_336906, FA09DRAFT_358294, FA09DRAFT_303998, BNA5 -> Mixed, incl. Tryptophan catabolic process, and L-tryptophan decarboxylase activity
BNA1, FA09DRAFT_362051, BNA4, FA09DRAFT_358294, BNA5 -> Anthranilate metabolic process, and Mitochondrial outer membrane translocase complex assembly
FA09DRAFT_344106, FA09DRAFT_331033, FA09DRAFT_331235, FA09DRAFT_328384, FA09DRAFT_328176, FA09DRAFT_336906 -> Indoleamine 2,3-dioxygenase, and L-tryptophan decarboxylase activity
FA09DRAFT_332863, FA09DRAFT_332849, FA09DRAFT_332635, FA09DRAFT_363377, FA09DRAFT_340890, FA09DRAFT_322481, FA09DRAFT_322091, FA09DRAFT_331524, FA09DRAFT_323114, FA09DRAFT_125933, FA09DRAFT_319342, FA09DRAFT_331231, FA09DRAFT_298322, FA09DRAFT_360578, FA09DRAFT_331030, FA09DRAFT_330183, FA09DRAFT_330435, FA09DRAFT_360148, FA09DRAFT_337722, FA09DRAFT_296378, FA09DRAFT_334387, FA09DRAFT_329868, FA09DRAFT_214220, FA09DRAFT_333350, FA09DRAFT_185116, FA09DRAFT_328886, FA09DRAFT_327609, FA09DRAFT_328289, FA09DRAFT_344669, FA09DRAFT_292630 -> RNA Polymerase III Transcription, and RNA polymerase I complex
FA09DRAFT_354667, FA09DRAFT_302869, FA09DRAFT_341554, FA09DRAFT_341621, FA09DRAFT_332334, FA09DRAFT_312120, FA09DRAFT_322812, FA09DRAFT_332288, FA09DRAFT_282317, FA09DRAFT_341620, FA09DRAFT_339962, FA09DRAFT_330704, FA09DRAFT_332151, FA09DRAFT_320582, FA09DRAFT_361880, FA09DRAFT_340529, FA09DRAFT_330496, FA09DRAFT_340629, FA09DRAFT_319391, FA09DRAFT_350724, FA09DRAFT_338127, FA09DRAFT_324969, FA09DRAFT_359424, FA09DRAFT_291356, FA09DRAFT_295968, FA09DRAFT_316201, FA09DRAFT_296160, FA09DRAFT_315716, FA09DRAFT_359569, FA09DRAFT_358521, FA09DRAFT_354513, FA09DRAFT_327959, FA09DRAFT_327572, FA09DRAFT_328297, FA09DRAFT_293965, FA09DRAFT_327998, FA09DRAFT_324215, FA09DRAFT_327668 -> Glutathione metabolic process, and Glutathione metabolism
FA09DRAFT_354667, FA09DRAFT_341554, FA09DRAFT_312120, FA09DRAFT_339962, FA09DRAFT_330704, FA09DRAFT_320582, FA09DRAFT_361880, FA09DRAFT_340529, FA09DRAFT_330496, FA09DRAFT_350724, FA09DRAFT_338127, FA09DRAFT_295968, FA09DRAFT_316201, FA09DRAFT_296160, FA09DRAFT_315716, FA09DRAFT_354513, FA09DRAFT_327959, FA09DRAFT_327572, FA09DRAFT_328297, FA09DRAFT_327998, FA09DRAFT_324215 -> Glutathione S-transferase, C-terminal domain superfamily, and Tyrosine catabolic process
FA09DRAFT_341554, FA09DRAFT_312120, FA09DRAFT_339962, FA09DRAFT_320582, FA09DRAFT_361880, FA09DRAFT_330496, FA09DRAFT_338127, FA09DRAFT_295968, FA09DRAFT_316201, FA09DRAFT_296160, FA09DRAFT_315716, FA09DRAFT_328297 -> Glutathione S-transferase, C-terminal-like, and Glutathione peroxidase activity
FA09DRAFT_341554, FA09DRAFT_312120, FA09DRAFT_339962, FA09DRAFT_361880, FA09DRAFT_330496, FA09DRAFT_338127, FA09DRAFT_296160 -> Mixed, incl. Glutathione peroxidase activity, and Glutathione S-transferase, C-terminal domain
FA09DRAFT_330704, FA09DRAFT_354513, FA09DRAFT_327572, FA09DRAFT_327998, FA09DRAFT_324215 -> Tyrosine catabolism, and Hydrolase activity, acting on acid carbon-carbon bonds
FA09DRAFT_332863, FA09DRAFT_332849, FA09DRAFT_332635, FA09DRAFT_363377, FA09DRAFT_340890, FA09DRAFT_322481, FA09DRAFT_322091, FA09DRAFT_331524, FA09DRAFT_323114, FA09DRAFT_125933, FA09DRAFT_319342, FA09DRAFT_331231, FA09DRAFT_360578, FA09DRAFT_331030, FA09DRAFT_330183, FA09DRAFT_330435, FA09DRAFT_360148, FA09DRAFT_337722, FA09DRAFT_334387, FA09DRAFT_329868, FA09DRAFT_214220, FA09DRAFT_333350, FA09DRAFT_327609, FA09DRAFT_328289, FA09DRAFT_292630 -> RNA polymerase III complex, and RNA Polymerase I Transcription Initiation
FA09DRAFT_302869, FA09DRAFT_341621, FA09DRAFT_322812, FA09DRAFT_332288, FA09DRAFT_341620, FA09DRAFT_332151, FA09DRAFT_340629, FA09DRAFT_319391, FA09DRAFT_324969, FA09DRAFT_359424, FA09DRAFT_359569, FA09DRAFT_358521, FA09DRAFT_293965 -> Glutathione synthesis and recycling
FA09DRAFT_302869, FA09DRAFT_341621, FA09DRAFT_332288, FA09DRAFT_340629, FA09DRAFT_319391, FA09DRAFT_324969, FA09DRAFT_293965 -> Glutathione biosynthetic process, and Peptide catabolic process
FA09DRAFT_363377, FA09DRAFT_340890, FA09DRAFT_323114, FA09DRAFT_319342, FA09DRAFT_331231, FA09DRAFT_330183, FA09DRAFT_330435, FA09DRAFT_360148, FA09DRAFT_337722, FA09DRAFT_334387, FA09DRAFT_329868, FA09DRAFT_292630 -> RNA polymerase III complex
FA09DRAFT_322812, FA09DRAFT_341620, FA09DRAFT_332151, FA09DRAFT_359569, FA09DRAFT_358521 -> Gamma-glutamyltranspeptidase, and Oxoprolinase family
